Biotin biosynthesis in Cytobacillus dafuensis

Class: Cofactor biosynthesis. Proteins placed by automatic annotation (unreviewed entries).

Sub-pathway: biotin from 7,8-diaminononanoate
Step 2 of 2: biotin synthase (EC 2.8.1.6). Genes: bioB (FSZ17_13905, A0A5B8ZB23)
  (4R,5S)-dethiobiotin + (sulfur carrier)-SH + 2 reduced [2Fe-2S]-[ferredoxin] + 2 S-adenosyl-L-methionine = (sulfur carrier)-H + biotin + 2 5'-deoxyadenosine + 2 L-methionine + 2 oxidized [2Fe-2S]-[ferredoxin] [RHEA:22060]
